Protein homeostasis > ubiquitin-proteasome system > ubiquitin-fold protein conjugation > ubiquitin conjugation (ubiquitylation) > ubiquitin-ligase E3 activities > RING-domain E3 ligase activities > RING-H2-class ligase activities > ubiquitin protein ligase (RFI2)
Zea mays, MapMan bin assignment (MapMan store resource 537)

Identifier: 19.2.2.1.4.3.3.6
Parent bin: Protein homeostasis > ubiquitin-proteasome system > ubiquitin-fold protein conjugation > ubiquitin conjugation (ubiquitylation) > ubiquitin-ligase E3 activities > RING-domain E3 ligase activities > RING-H2-class ligase activities

Genes assigned to this bin (5):
LOC100191616, LOC100194362, LOC100216604, LOC100280330, LOC100381535
